Organism: Glycine max
Source: MapMan bin assignment (PLAZA 5.0)

Molybdenum cofactor biosynthesis (12):
- Glyma.07G235000
- LOC100527353 (uncharacterized LOC100527353)
- LOC100527711 (cyclic pyranopterin monophosphate synthase, mitochondrial)
- LOC100776612 (GTP 3',8-cyclase, mitochondrial)
- LOC100781968 (GTP 3',8-cyclase, mitochondrial)
- LOC100783265 (molybdopterin biosynthesis protein CNX1-like)
- LOC100786918 (molybdopterin synthase catalytic subunit)
- LOC100787334 (molybdenum cofactor sulfurase)
- LOC100789046 (adenylyltransferase and sulfurtransferase MOCS3)
- LOC100793056 (molybdopterin synthase catalytic subunit)
- LOC100801820 (adenylyltransferase and sulfurtransferase MOCS3-like)
- LOC100814736 (adenylyltransferase and sulfurtransferase MOCS3)

FMN/FAD biosynthesis (24):
LOC100527586 LOC100802163 LOC100790345 LOC100798181 LOC100777180 LOC100812653 LOC100811525 LOC100818483 LOC100786393 LOC100782347 LOC100795532 LOC100801046 LOC100782332 LOC100786573 LOC100809163 LOC100791378 LOC100808417 LOC100791686 LOC100806927 Glyma.20G102800 LOC100783108 LOC100801283 LOC100789675 LOC100808911

Iron-sulfur cluster assembly machinery (72):
Glyma.01G012300 Glyma.01G199500 Glyma.01G212000 Glyma.09G209300 Glyma.10G117950 Glyma.11G068200 Glyma.11G103000 LOC100306446 LOC100306682 LOC100500160 LOC100500284 LOC100500634 LOC100526856 LOC100527356 LOC100527496 LOC100776408 LOC100777003 LOC100777750 LOC100777997 LOC100778528 LOC100778826 LOC100779254 LOC100779950 LOC100779975 LOC100780834
LOC100781396 LOC100782823 LOC100782995 LOC100783738 LOC100783951 LOC100785725 LOC100787510 LOC100787857 LOC100787867 LOC100787870 LOC100788537 LOC100789340 LOC100791104 LOC100792861 LOC100793974 LOC100796791 LOC100798005 LOC100798830 LOC100799615 LOC100800358 LOC100802369 LOC100802432 LOC100802953 LOC100803112 LOC100804156
LOC100804559 LOC100804713 LOC100805173 LOC100806169 LOC100806364 LOC100806757 LOC100807119 LOC100807322 LOC100807931 LOC100811003 LOC100811073 LOC100811312 LOC100811801 LOC100811883 LOC100812566 LOC100814039 LOC100814057 LOC100814706 LOC100815916 LOC100817299 LOC100820246 LOC121174486

Tetrapyrrol biosynthesis (44):
- LOC100810357 (porphobilinogen deaminase, chloroplastic)
- LOC100809157 (ferrochelatase-2, chloroplastic)
- LOC100500125 (sirohydrochlorin ferrochelatase, chloroplastic)
- GSA1 (glutamate 1-semialdehyde aminotransferase)
- LOC100813423 (ferrochelatase-2, chloroplastic)
- LOC100779132 (porphobilinogen deaminase, chloroplastic-like)
- LOC100785669 (ferrochelatase-2, chloroplastic)
- LOC100818487 (protein FLUORESCENT IN BLUE LIGHT, chloroplastic-like)
- LOC100777511 (glutamyl-tRNA reductase 2, chloroplastic)
- HEMB (aminolevulinate, delta-, dehydratase)
- LOC100782310 (protein FLUORESCENT IN BLUE LIGHT, chloroplastic)
- LOC100800753 (uroporphyrinogen decarboxylase, chloroplastic-like)
- LOC100815985 (glutamyl-tRNA reductase 1, chloroplastic)
- LOC100787983 (glutamate--tRNA ligase, chloroplastic/mitochondrial)
- LOC100780533 (ferrochelatase-2, chloroplastic)
- Glyma.14G009100
- LOC100810730 (glutamate--tRNA ligase, chloroplastic/mitochondrial)
- LOC100807032 (uroporphyrinogen decarboxylase 1, chloroplastic)
- LOC100782247 (glutamyl-tRNA reductase 1, chloroplastic)
- LOC100808086 (uroporphyrinogen-III synthase, chloroplastic)
- LOC100812733 (porphobilinogen deaminase, chloroplastic-like)
- LOC102668868 (sirohydrochlorin ferrochelatase, chloroplastic)
- HO1 (heme oxygenase 1, chloroplastic)
- LOC100775684 (probable inactive heme oxygenase 2, chloroplastic-like)
- LOC100779022 (heme chaperone HemW)
- Glyma.06G037300
- LOC100790574 (glutamate-1-semialdehyde 2,1-aminomutase, chloroplastic)
- LOC100781598 (S-adenosyl-L-methionine-dependent uroporphyrinogen III methyltransferase, chloroplastic)
- LOC100814950 (uncharacterized LOC100814950)
- CPX (coproporphyrinogen oxidase)
- LOC100819951 (glutamyl-tRNA reductase 1, chloroplastic)
- LOC100803481 (ferrochelatase-2, chloroplastic)
- LOC100791053 (phytochromobilin:ferredoxin oxidoreductase, chloroplastic)
- LOC100818391 (porphobilinogen deaminase, chloroplastic)
- LOC100810127 (uroporphyrinogen-III C-methyltransferase)
- LOC100817154 (uroporphyrinogen decarboxylase)
- LOC100803496 (uroporphyrinogen decarboxylase 1, chloroplastic)
- LOC100810957 (glutamyl-tRNA reductase 1, chloroplastic)
- LOC100799066 (ferrochelatase-2, chloroplastic)
- Glyma.06G173133
- LOC100810190 (protoporphyrinogen oxidase 1, chloroplastic)
- Glyma.06G115000
- HO3 (heme oxygenase 3)
- LOC100776057 (glutamyl-tRNA reductase 2, chloroplastic)

Chlorophyll (60):
- LOC100784051 (tetrapyrrole-binding protein, chloroplastic)
- NYC1_2 (protein NON-YELLOW COLORING 1)
- LOC100806315 (cell growth defect factor 1-like protein)
- LOC100777640 (red chlorophyll catabolite reductase, chloroplastic-like)
- LOC100780485 (chlorophyllide a oxygenase, chloroplastic)
- LOC100792871 (magnesium dechelatase SGRL, chloroplastic)
- LOC100780387 (protein STAY-GREEN homolog, chloroplastic)
- LOC100808490 (chlorophyllase-1)
- LOC100805393 (magnesium-protoporphyrin IX monomethyl ester [oxidative] cyclase, chloroplastic)
- LOC100797968 (putative pheophytinase)
- LOC100778483 (uncharacterized LOC100778483)
- LOC100791985 (putative pheophytinase)
- LOC100787459 (chlorophyll synthase, chloroplastic-like)
- LOC100815274 (magnesium-chelatase subunit ChlI, chloroplastic)
- Glyma.12G150400
- G (protein STAY-GREEN)
- LOC100802865 (putative pheophytinase)
- LOC100787735 (magnesium-chelatase subunit ChlH, chloroplastic)
- LOC100818224 (uncharacterized LOC100818224)
- LOC100780934 (red chlorophyll catabolite reductase, chloroplastic-like)
- LOC100804565 (protochlorophyllide reductase, chloroplastic)
- LOC100800348 (chlorophyll synthase, chloroplastic)
- LOC100801560 (magnesium-chelatase subunit ChlI, chloroplastic)
- LOC100806298 (chlorophyllide a oxygenase, chloroplastic)
- LOC100816614 (magnesium-chelatase subunit ChlD, chloroplastic)
- LOC100806079 (magnesium-chelatase subunit ChlH, chloroplastic)
- LOC100782053 (tetrapyrrole-binding protein, chloroplastic)
- LOC100814603 (geranylgeranyl diphosphate reductase, chloroplastic)
- LOC100807863 (uncharacterized LOC100807863)
- LOC100790901 (chlorophyllase-2)
- CHLH (magnesium chelatase subunit)
- LOC100797874 (NYC1-like protein)
- LOC100819913 (magnesium protoporphyrin IX methyltransferase, chloroplastic)
- LOC778121 (lethal leaf spot 1-like protein)
- CHLI (Mg-protoporphyrin IX chelatase subunit ChlI)
- LOC100781940 (magnesium-chelatase subunit ChlI, chloroplastic)
- LOC100795181 (protein SGR1-like)
- SGR2 (senescence-inducible chloroplast stay-green protein 2)
- LOC100803419 (protein CHAPERONE-LIKE PROTEIN OF POR1, chloroplastic)
- SGR1 (senescence-inducible chloroplast stay-green protein 1)
- LOC100805998 (chlorophyllide a oxygenase, chloroplastic)
- LOC100500163 (uncharacterized LOC100500163)
- LOC100813325 (divinyl chlorophyllide a 8-vinyl-reductase, chloroplastic)
- LOC100775919 (magnesium-chelatase subunit ChlD, chloroplastic)
- LOC100807959 (chlorophyllase-1)
- LOC100787525 (geranylgeranyl diphosphate reductase, chloroplastic)
- LOC100817017 (magnesium protoporphyrin IX methyltransferase, chloroplastic)
- LOC100812162 (pheophorbide a oxygenase, chloroplastic)
- LOC100783248 (protein STAY-GREEN homolog, chloroplastic)
- LOC100780482 (divinyl chlorophyllide a 8-vinyl-reductase, chloroplastic)
- NYC1_1 (protein NON-YELLOW COLORING 1)
- LOC100779167 (chlorophyll synthase, chloroplastic)
- LOC100820123 (chlorophyllase-1)
- LOC100775473 (pheophytinase, chloroplastic)
- LOC100812203 (7-hydroxymethyl chlorophyll a reductase, chloroplastic)
- LOC100785637 (protochlorophyllide reductase, chloroplastic)
- LOC100527925 (putative ferritin-like diiron-carboxylate protein)
- LOC100779933 (geranylgeranyl diphosphate reductase, chloroplastic)
- LOC100791244 (7-hydroxymethyl chlorophyll a reductase, chloroplastic)
- LOC100820586 (chlorophyllide a oxygenase, chloroplastic)

Phylloquinone biosynthesis (20):
ICS1, LOC100527403, LOC100527631, LOC100782743, LOC100783241, LOC100787691, LOC100788238, LOC100789470, LOC100789973, LOC100790629, LOC100790693, LOC100791489, LOC100791902, LOC100798570, LOC100804974, LOC100807101, LOC100809925, LOC100813101, LOC100818598, LOC121173896

Lipoic acid biosynthesis (6):
LOC100775835, LOC100789911, LOC100797208, LOC100800573, LOC100802770, LOC100818934

Thiamine pyrophosphate biosynthesis (13):
- LOC100786113 (hydroxyethylthiazole kinase)
- LOC100786303 (thiamine pyrophosphokinase 2)
- LOC100786478 (phosphomethylpyrimidine synthase, chloroplastic)
- LOC100787350 (phosphomethylpyrimidine synthase, chloroplastic)
- LOC100788250 (bifunctional TH2 protein, mitochondrial)
- LOC100788953 (thiamine thiazole synthase 2, chloroplastic)
- LOC100794288 (thiamine thiazole synthase 2, chloroplastic)
- LOC100795320 (thiamin pyrophosphokinase 1-like)
- LOC100811722 (thiamine biosynthetic bifunctional enzyme TH1, chloroplastic)
- LOC100813450 (bifunctional TH2 protein, mitochondrial)
- LOC100817332 (thiamine biosynthetic bifunctional enzyme TH1, chloroplastic)
- SC-03 (thiamin biosynthetic enzyme)
- SC-04 (thiamin biosynthetic enzyme)

S-adenosyl methionine (SAM) cycle (13):
- LOC100816602 (S-adenosylmethionine synthase 1)
- LOC100815953 (adenosylhomocysteinase-like)
- LOC100799139 (S-adenosylmethionine synthase)
- LOC100778809 (S-adenosylmethionine synthase 1)
- LOC100777770 (S-adenosylmethionine synthase 1)
- LOC100820392 (S-adenosylmethionine synthase)
- LOC100787210 (adenosylhomocysteinase)
- LOC100786939 (adenosylhomocysteinase)
- LOC100805448 (S-adenosylmethionine synthase 3)
- LOC100787994 (S-adenosylmethionine synthase)
- LOC100777009 (S-adenosylmethionine synthase-like)
- LOC100794248 (S-adenosylmethionine synthase 3)
- LOC100812341 (S-adenosylmethionine synthase 1)

A biosynthesis (23):
Glyma.09G266901 HAL3A LOC100500425 LOC100777777 LOC100778368 LOC100781580 LOC100782208 LOC100782228 LOC100782568 LOC100783082 LOC100791096 LOC100797359 LOC100798626 LOC100800121 LOC100808012 LOC100808162 LOC100808811 LOC100808841 LOC100811599 LOC100812130 LOC100812679 LOC100820119 LOC106798701

Tetrahydrofolate (53):
- LOC100816933 (dihydrofolate synthetase)
- LOC100816351 (GTP cyclohydrolase 1)
- Glyma.02G080402
- LOC100809779 (formyltetrahydrofolate deformylase 1, mitochondrial)
- LOC100782213 (formate--tetrahydrofolate ligase)
- LOC100805027 (folylpolyglutamate synthase)
- LOC100797707 (5-formyltetrahydrofolate cyclo-ligase-like protein COG0212)
- LOC100780134 (formyltetrahydrofolate deformylase-like)
- LOC100783814 (GTP cyclohydrolase 1)
- LOC100788658 (bifunctional dihydrofolate reductase-thymidylate synthase)
- LOC100811054 (folylpolyglutamate synthase)
- Glyma.01G062200
- LOC100527426 (putative 5-formyltetrahydrofolate cycloligase)
- LOC100527932 (putative folylpolyglutamate synthase)
- LOC100797215 (bifunctional protein FolD-like)
- LOC100804116 (aminodeoxychorismate synthase, chloroplastic)
- Glyma.04G081001
- LOC100786329 (bifunctional dihydrofolate reductase-thymidylate synthase-like protein)
- LOC100791905 (formyltetrahydrofolate deformylase 2, mitochondrial)
- LOC100817362 (bifunctional protein FolD 1, mitochondrial)
- LOC100792682 (bifunctional protein FolD 2)
- LOC100806844 (formate--tetrahydrofolate ligase)
- GH (gamma glutamyl hydrolase)
- LOC100808899 (folate synthesis bifunctional protein, mitochondrial)
- LOC100814372 (bifunctional protein FolD 1, mitochondrial)
- LOC100819231 (bifunctional protein FolD-like)
- LOC100806511 (D-amino-acid transaminase, chloroplastic)
- LOC100786311 (bifunctional dihydrofolate reductase-thymidylate synthase)
- LOC100796947 (gamma-glutamyl hydrolase 2)
- LOC100792675 (GTP cyclohydrolase 1)
- LOC100787617 (D-amino-acid transaminase, chloroplastic)
- LOC100810539 (folylpolyglutamate synthase)
- LOC100794026 (D-amino-acid transaminase, chloroplastic)
- LOC100782073 (methylenetetrahydrofolate reductase 2)
- Glyma.11G034300
- Glyma.14G160900
- LOC100777775 (5-formyltetrahydrofolate cyclo-ligase, mitochondrial)
- LOC100797489 (methylenetetrahydrofolate reductase 2)
- LOC100792313 (GTP cyclohydrolase 1)
- LOC100791604 (bifunctional protein FolD 1, mitochondrial)
- LOC100777027 (formate--tetrahydrofolate ligase)
- LOC100500602 (uncharacterized LOC100500602)
- LOC100792326 (dihydroneopterin aldolase 2)
- PUR3 (glycinamide ribonucleotide transformylase)
- LOC100817174 (aminodeoxychorismate synthase, chloroplastic)
- DHFR-TS (bifunctional dihydrofolate reductase-thymidylate synthase)
- LOC100526908 (uncharacterized LOC100526908)
- LOC100798871 (pyridoxaL 5'-phosphate dependent enzymes class IV superfamily protein)
- LOC100811863 (folylpolyglutamate synthase)
- LOC100783652 (c-1-tetrahydrofolate synthase, cytoplasmic-like)
- LOC100527653 (uncharacterized LOC100527653)
- LOC100784492 (nudix hydrolase 1)
- LOC100780537 (GTP cyclohydrolase 1)

Biotin biosynthesis (7):
- LOC100776585 (8-amino-7-oxononanoate synthase)
- LOC100778549 (bifunctional dethiobiotin synthetase/7,8-diamino-pelargonic acid aminotransferase, mitochondrial)
- LOC100808225 (biotin synthase, mitochondrial)
- LOC100813650 (biotin--protein ligase 2)
- LOC100818402 (biotin--protein ligase 2)
- LOC100820189 (8-amino-7-oxononanoate synthase)
- LOC732577 (biotin synthase)

Pyridoxalphosphate biosynthesis (6):
- LOC100776337 (pyridoxal biosynthesis protein PDX2-like)
- LOC100786227 (probable pyridoxal 5'-phosphate synthase subunit PDX2)
- LOC100811288 (pyridoxal kinase)
- LOC100816306 (pyridoxal 5'-phosphate synthase subunit PDX1)
- LOC732558 (pyridoxal kinase)
- LOC732627 (pyridoxine biosynthesis protein)

Prenylquinone biosynthesis (33):
4CL1, 4CL2, 4CL3, Glyma.01G232400, Glyma.10G178600, Glyma.20G211500, LOC100775943, LOC100779668, LOC100780374, LOC100780741, LOC100781663, LOC100783266, LOC100783538, LOC100783802, LOC100783986, LOC100787101, LOC100788766, LOC100790396, LOC100792725, LOC100794692, LOC100797753, LOC100801376, LOC100802637, LOC100805842, LOC100806615,
LOC100807770, LOC100807800, LOC100810418, LOC100815878, LOC100819192, LOC102664386, LOC106794098, VTE2-2

NAD/NADP biosynthesis (28):
LOC100776131, LOC100783081, LOC100788107, LOC100790441, LOC100794013, LOC100776880, LOC100780834, Glyma.07G165500, LOC100820030, LOC100799223, LOC100791488, LOC100797545, LOC100796381, LOC100782844, LOC100784957, LOC100809253, LOC100804904, LOC100796282, LOC100782806, LOC100796825, LOC100777145, LOC100814228, LOC106797108, LOC100793809, LOC102663764,
LOC100806276, LOC100788396, LOC100813625

MapMan bin: Coenzyme metabolism
Identifier: 7
Child terms with annotated genes: Coenzyme metabolism > molybdenum cofactor biosynthesis (12); Coenzyme metabolism > FMN/FAD biosynthesis (24); Coenzyme metabolism > iron-sulfur cluster assembly machinery (72); Coenzyme metabolism > tetrapyrrol biosynthesis (44); Coenzyme metabolism > chlorophyll metabolism (60); Coenzyme metabolism > phylloquinone biosynthesis (20); Coenzyme metabolism > lipoic acid biosynthesis (6); Coenzyme metabolism > thiamine pyrophosphate biosynthesis (13); Coenzyme metabolism > S-adenosyl methionine (SAM) cycle (13); Coenzyme metabolism > coenzyme A biosynthesis (23); Coenzyme metabolism > tetrahydrofolate metabolism (53); Coenzyme metabolism > biotin biosynthesis (7); Coenzyme metabolism > pyridoxalphosphate biosynthesis (6); Coenzyme metabolism > prenylquinone biosynthesis (33); Coenzyme metabolism > NAD/NADP biosynthesis (28)
